# Carbohydrate metabolism > starch metabolism > degradation > sugar translocation

Organism: Oryza sativa Kitaake
Source: MapMan bin assignment (PLAZA 5.0)

Carbohydrate metabolism > starch metabolism > degradation > sugar translocation > maltose transporter (MEX) (1):
OsKitaake04g250500

Carbohydrate metabolism > starch metabolism > degradation > sugar translocation > glucose transporter (GlcT) (1):
- OsKitaake01g022900

Identifier: 3.2.3.4
Parent bin: Carbohydrate metabolism > starch metabolism > degradation
Child terms with annotated genes: Carbohydrate metabolism > starch metabolism > degradation > sugar translocation > maltose transporter (MEX) (1); Carbohydrate metabolism > starch metabolism > degradation > sugar translocation > glucose transporter (GlcT) (1)
